Aromatic Compound degradation in Hyphomonas neptunium ATCC 15444
Subsystem of EMBL GEMs Hyphomonas neptunium ATCC 15444, a genome-scale metabolic model of Hyphomonas neptunium ATCC 15444. It holds 7 reactions and 4 genes.
The model file names no subsystems; reactions are grouped by the subsystem or pathway that their identifiers have in BiGG, VMH, KEGG or MetaCyc, so a group may be only a fragment of its pathway.

- Coenzyme A + 4 H+ + O-Succinylbenzoyl-CoA ⇌ Succinyl-CoA + Benzoyl-CoA in the cytosol. Benzoylsuccinyl-CoA thiolase, no gene assigned.
- 4 H+ + Succinyl-CoA + Benzoate ⇌ Succinate + Benzoyl-CoA in the cytosol. Succinyl:benzoate CoA transferase, encoded by WP_011647314.1.
- 4-Hydroxybenzoate + Succinyl-CoA ⇌ Succinate + 4 hydroxybenoyl CoA in the cytosol. Succinyl:4-hydroxybenzoate CoA transferase, encoded by WP_011647314.1.
- Nicotinamide adenine dinucleotide + Benzyl alcohol ⇌ H+ + Nicotinamide adenine dinucleotide - reduced + Benzaldehyde in the cytosol. Benzyl alcohol dehydrogenase (EC 1.1.1.90), encoded by WP_011646507.1 or WP_083759012.1.
- H2O + Nicotinamide adenine dinucleotide + Benzaldehyde → 2 H+ + Nicotinamide adenine dinucleotide - reduced + Benzoate in the cytosol. Benzaldehyde dehydrogenase (EC 1.2.1.29), encoded by WP_035591105.1.
- P-Cresol [periplasm] ⇌ P-Cresol [extracellular space]. P-cresol transport vis diffusion (extra-organism to periplasm), no gene assigned.
- H2O + Nicotinamide adenine dinucleotide + 4-Hydroxybenzaldehyde → 4-Hydroxybenzoate + 2 H+ + Nicotinamide adenine dinucleotide - reduced in the cytosol. VNDH 2 (EC 1.2.1.64), encoded by WP_035591105.1.